S-adenosyl-L-methionine biosynthesis in Myiagra hebetior

Class: Amino-acid biosynthesis. Proteins placed by automatic annotation (unreviewed entries).

Sub-pathway: S-adenosyl-L-methionine from L-methionine
Step 1 of 1: methionine adenosyltransferase (EC 2.5.1.6). Genes: Mat2a (MYIHEB_R10743, A0A7K9IQD8), Mat1a (MYIHEB_R00674, A0A7K9IUW6)
  L-methionine + ATP + H2O = S-adenosyl-L-methionine + phosphate + diphosphate [RHEA:21080]

Not placed at a step:
Other members. Genes: Mat2b (MYIHEB_R08222, A0A7K9JGS8)
